Streptomycin biosynthesis in Mycoplasma leachii (strain DSM 21131 / NCTC 10133 / N29 / PG50)
Subsystem of Path2Models BMID000000141686, a genome-scale metabolic model of Mycoplasma leachii (strain DSM 21131 / NCTC 10133 / N29 / PG50). It holds 2 reactions and 2 genes.
The model assigns no subsystems; reactions are grouped by the KEGG pathway of their KEGG reaction, so a group may be only a fragment of its pathway. Arrows are two-way because the pipeline did not curate directions.

1. ATP:D-glucose 6-phosphotransferase, EC 2.7.1.1, 2.7.1.2
   H(+) + beta-D-glucose 6-phosphate(2-) + ADP <=> ATP + D-glucopyranose  (intracellular)
   Genes: MSB_A0137

2. alpha-D-Glucose 1-phosphate 1,6-phosphomutase, EC 5.4.2.2, 5.4.2.5
   beta-D-glucose 6-phosphate(2-) <=> alpha-D-glucose 1-phosphate(2-)  (intracellular)
   Genes: MSB_A0787